L-alanine degradation via dehydrogenase pathway in Thermovenabulum gondwanense

Class: Amino-acid degradation. Proteins placed by automatic annotation (unreviewed entries).

Sub-pathway: NH(3) and pyruvate from L-alanine
Step 1 of 1: alanine dehydrogenase (EC 1.4.1.1). Genes: ald (ATZ99_17290, A0A162MCW8)
  L-alanine + NAD(+) + H2O = pyruvate + NH4(+) + NADH + H(+) [RHEA:18405]
